Ectoine biosynthesis in Cafeteria roenbergensis

Class: Amine and polyamine biosynthesis. Proteins placed by automatic annotation (unreviewed entries).

Sub-pathway: L-ectoine from L-aspartate 4-semialdehyde
Step 2 of 3: diaminobutyrate acetyltransferase (EC 2.3.1.178). Genes: FNF29_05180 (A0A5A8CCE6)
  L-2,4-diaminobutanoate + acetyl-CoA = (2S)-4-acetamido-2-aminobutanoate + CoA + H(+) [RHEA:16901]
Step 3 of 3: ectoine synthase (EC 4.2.1.108). Genes: FNF29_05181 (A0A5A8EGT0)
  (2S)-4-acetamido-2-aminobutanoate = L-ectoine + H2O [RHEA:17281]
